One subsystem of EMBL GEMs Chitinophaga niabensis DSM 24787, a genome-scale metabolic model of Chitinophaga niabensis DSM 24787: 3 reactions and 2 genes.
The model file names no subsystems; reactions are grouped by the subsystem or pathway that their identifiers have in BiGG, VMH, KEGG or MetaCyc, so a group may be only a fragment of its pathway.

1. L-2,3,4,5-tetrahydrodipicolinate N2-acetyltransferase, EC 2.3.1.89
   Acetyl-CoA + H2O + 2,3,4,5-Tetrahydrodipicolinate -> CoA + N-Acetyl-L-2-amino-6-oxopimelate  (cytosol)
   Genes: WP_074241970.1

2. E N-acetyl-L,L-diaminopimelate aminotransferase, EC 2.6.1.-
   L-Glutamate + N-Acetyl-L-2-amino-6-oxopimelate <-> 2-Oxoglutarate + N6-Acetyl-LL-2,6-diaminoheptanedioate  (cytosol)
   Genes: WP_074241266.1

3. N-acetyl-L,L-diaminopimelate deacetylase, EC 3.5.1.47
   H2O + N6-Acetyl-LL-2,6-diaminoheptanedioate <-> LL-2,6-Diaminoheptanedioate + Acetate  (cytosol)

Subsystem: Lysine biosynthesis